MapMan bin: Phytohormone action > signalling peptides > CRP (cysteine-rich-peptide) category > RALF/RALFL-peptide activity > receptor CrRLK1L chaperone (LLG)
Species: Triticum dicoccoides
Database: MapMan bin assignment (PLAZA 5.0)
Identifier: 11.10.2.4.3
Parent bin: Phytohormone action > signalling peptides > CRP (cysteine-rich-peptide) category > RALF/RALFL-peptide activity

Genes assigned to this bin (13):
LOC119270529, LOC119317691, LOC119322941, LOC119357785, LOC119359660, LOC119360826, TRIDC2BG054810, TRIDC3AG070260, TRIDC3BG079490, TRIDC3BG079670, TRIDC3BG079710, TRIDC3BG079760, TRIDC3BG079820
